Tryptophan metabolism in Bacillus infantis NRRL B 14911
Subsystem of AGORA2 Bacillus infantis NRRL B 14911, a genome-scale metabolic model of Bacillus infantis NRRL B 14911, version 2.01. It holds 12 reactions and 18 genes.

reaction | equation | compartment | EC | gene rule | PMID
ACACT1r: Acetyl Coenzyme A C-Acetyltransferase | 2 Acetyl-CoA <=> Acetoacetyl-CoA + CoA | cytosol | 2.3.1.9 | g.210869.CDS.4491 or (g.210869.CDS.1345 or g.210869.CDS.2343 or g.210869.CDS.4617 or g.210869.CDS.3774 or g.210869.CDS.2262) or (g.210869.CDS.4617 or g.210869.CDS.2343 or g.210869.CDS.2262 or g.210869.CDS.3774 or g.210869.CDS.1345) | -
ANS: anthranilate synthase | chorismate + L-glutamine => anthranilate + L-glutamate + H+ + Pyruvate | cytosol | 4.1.3.27 | g.210869.CDS.3121 and g.210869.CDS.3007 | -
ANPRT: anthranilate phosphoribosyltransferase | anthranilate + 5-Phospho-alpha-D-ribose 1-diphosphate => Diphosphate + N-(5-Phospho-D-ribosyl)anthranilate | cytosol | 2.4.2.18 | g.210869.CDS.3667 | -
PRAI: phosphoribosylanthranilate isomerase | N-(5-Phospho-D-ribosyl)anthranilate <=> 1-(2-Carboxyphenylamino)-1-deoxy-D-ribulose 5-phosphate | cytosol | 5.3.1.24 | g.210869.CDS.3392 | -
IGPS: indole-3-glycerol-phosphate synthase | 1-(2-Carboxyphenylamino)-1-deoxy-D-ribulose 5-phosphate + H+ => C-(3-Indolyl)-glycerol 3-phosphate + CO2 + H2O | cytosol | 4.1.1.48 | g.210869.CDS.3531 | -
TRPS1: tryptophan synthase (indoleglycerol phosphate) | C-(3-Indolyl)-glycerol 3-phosphate + L-serine => Glyceraldehyde 3-phosphate + H2O + L-tryptophan | cytosol | 4.2.1.20 | (g.210869.CDS.3530 and g.210869.CDS.3414) or g.210869.CDS.3451 | -
TRPO2: L-Tryptophan:Oxygen 2, 3-Oxidoreductase (Decyclizing) | O2 + L-tryptophan => N-formyl-L-kynurenine | cytosol | 1.13.11.11, 1.13.11.52 | g.210869.CDS.2884 or g.210869.CDS.2884 | -
FKYNH: N-Formyl-L-Kynurenine Amidohydrolase | N-formyl-L-kynurenine + H2O => L-kynurenine + Formate + H+ | cytosol | 3.5.1.9 | g.210869.CDS.2467 | -
TRPS3: tryptophan synthase (indoleglycerol phosphate) | C-(3-Indolyl)-glycerol 3-phosphate => Glyceraldehyde 3-phosphate + Indole | cytosol | 4.1.2.8, 4.2.1.20 | (g.210869.CDS.3414 and g.210869.CDS.3530) or g.210869.CDS.3451 | -
TRPS2: tryptophan synthase (indole) | Indole + L-serine => H2O + L-tryptophan | cytosol | 4.2.1.122, 4.2.1.20 | (g.210869.CDS.3530 and g.210869.CDS.3414) or g.210869.CDS.3451 | -
ANS2: anthranilate synthase 2 | chorismate + Ammonium => anthranilate + H2O + H+ + Pyruvate | cytosol | 4.1.3.27 | g.210869.CDS.3007 and g.210869.CDS.3121 | -
HKYNH: 3-Hydroxy-L-Kynurenine Hydrolase | H2O + 3-hydroxy-L-kynurenine => 3-hydroxyanthranilate + L-alanine | cytosol | 3.7.1.3 | g.210869.CDS.2539 or g.210869.CDS.2170 | -

Genes: g.210869.CDS.4491, g.210869.CDS.1345, g.210869.CDS.2343, g.210869.CDS.4617, g.210869.CDS.3774, g.210869.CDS.2262, g.210869.CDS.3667, g.210869.CDS.3121, g.210869.CDS.3007, g.210869.CDS.2467, g.210869.CDS.2539, g.210869.CDS.2170, g.210869.CDS.3531, g.210869.CDS.3392, g.210869.CDS.2884, g.210869.CDS.3530, g.210869.CDS.3414, g.210869.CDS.3451